Organism: Ilumatobacter coccineus YM16-304. Proteins placed by automatic annotation (unreviewed entries).

Sub-pathway: GMP from XMP (L-Gln route)
Step 1 of 1: GMP synthase (glutamine-hydrolyzing) (EC 6.3.5.2). Genes: guaA (YM304_35250, A0A6C7EF84)
  XMP + L-glutamine + ATP + H2O = GMP + L-glutamate + AMP + diphosphate + 2 H(+) [RHEA:11680]

Pathway: GMP biosynthesis (purine metabolism) in Ilumatobacter coccineus YM16-304.
